Organism: Aspergillus tanneri. Proteins placed by automatic annotation (unreviewed entries).

Sub-pathway: AMP from adenine
Step 1 of 1: adenine phosphoribosyltransferase (EC 2.4.2.7). Genes: EYZ11_006759 (A0A4S3JKC0)
  AMP + diphosphate = 5-phospho-alpha-D-ribose 1-diphosphate + adenine [RHEA:16609]

Sub-pathway: AMP from adenosine
Step 1 of 1: adenosine kinase (EC 2.7.1.20). Genes: EYZ11_006182 (A0A4S3JG52)
  adenosine + ATP = AMP + ADP + H(+) [RHEA:20824]

Pathway: AMP biosynthesis via salvage pathway (purine metabolism) in Aspergillus tanneri.
